One subsystem of EMBL GEMs Dokdonella koreensis DS 123, a genome-scale metabolic model of Dokdonella koreensis DS 123: 11 reactions and 10 genes.
The model file names no subsystems; reactions are grouped by the subsystem or pathway that their identifiers have in BiGG, VMH, KEGG or MetaCyc, so a group may be only a fragment of its pathway.

1. Alkaline phosphatase  Dihydroneopterin, EC 3.1.3.1
   2-Amino-4-hydroxy-6-(erythro-1,2,3-trihydroxypropyl)dihydropteridine triphosphate + 3 H2O → Dihydroneopterin + 2 H+ + 3 Phosphate  (cytosol)
   Genes: WP_067650395.1

2. Glycolaldehyde dehydrogenase, EC 1.2.1.21
   Glycolaldehyde + H2O + NAD+ → Glycolate + 2 H+ + NADH  (cytosol)
   Genes: WP_067644609.1

3. 2-amino-4-hydroxy-6-hydroxymethyldihydropteridine diphosphokinase
   ATP + 2 Amino 4 hydroxy 6 hydroxymethyl 7 8 dihydropteridine → AMP + H+ + 2 Amino 4 hydroxy 6 hydroxymethyl 7 8 dihydropteridine diphosphate  (cytosol)
   Genes: WP_067647827.1 or WP_067648520.1

4. Dihydropteroate synthase, EC 2.5.1.15
   4-Aminobenzoate + 2 Amino 4 hydroxy 6 hydroxymethyl 7 8 dihydropteridine diphosphate → Dihydropteroate + Diphosphate  (cytosol)
   Genes: WP_067647065.1

5. Methylenetetrahydrofolate dehydrogenase (NADP), EC 1.5.1.5
   5,10-Methylenetetrahydrofolate + NADP+ ⇌ 5,10-Methenyltetrahydrofolate + NADPH  (cytosol)
   Genes: WP_067645624.1

6. Methenyltetrahydrofolate cyclohydrolase, EC 3.5.4.9
   H2O + 5,10-Methenyltetrahydrofolate ⇌ 10-Formyltetrahydrofolate + H+  (cytosol)
   Genes: WP_067645624.1

7. Tetrahydrofolate aminomethyltransferase, EC 2.1.2.10
   H2O + 5,10-Methenyltetrahydrofolate → 5-Formyltetrahydrofolate + H+  (cytosol)
   Genes: WP_067643956.1

8. Aminomethyltransferase, EC 2.1.2.10
   5-Formyltetrahydrofolate + H+ → H2O + 5,10-Methenyltetrahydrofolate  (cytosol)
   Genes: WP_067644799.1

9. 5 10 methylenetetrahydrofolatereductase  NADPH, EC 1.5.1.20
   2 H+ + 5,10-Methylenetetrahydrofolate + NADPH → 5-Methyltetrahydrofolate + NADP+  (cytosol)
   Genes: WP_067644743.1

10. Dihydrofolate reductase
   7,8-Dihydrofolate + NADP+ ⇌ NADPH + Folate  (cytosol)
   Genes: WP_067645937.1

11. Folate reductase, EC 1.5.1.3
   NADPH + Folate → 7,8-Dihydrofolate + NADP+  (cytosol)
   Genes: WP_067645937.1

Genes: WP_067650395.1, WP_067645937.1, WP_067647065.1, WP_067644799.1, WP_067644609.1, WP_067647827.1, WP_067648520.1, WP_067645624.1, WP_067644743.1, WP_067643956.1

Subsystem: Folate Metabolism